Porphyrin metabolism - Crocodylus porosus (Australian saltwater crocodile)
KEGG pathway cpoo00860
Organism: Crocodylus porosus (Australian saltwater crocodile) (Eukaryotes > Animals > Reptiles > Crocodylia)
Derived from the reference map by orthology, which does not show that the pathway is active here.
Class: Metabolism > Metabolism of cofactors and vitamins

[Heme biosynthesis, plants and bacteria, glutamate => heme (module M00121, partly present)]
1) L-Glutamate => L-Glutamyl-tRNA(Glu). tRNA(Glu) + L-Glutamate + ATP <=> L-Glutamyl-tRNA(Glu) + Diphosphate + AMP (R05578, EC 6.1.1.17). Catalysed by glutamyl-tRNA synthetase: EARS2 (109314595); bifunctional glutamyl/prolyl-tRNA synthetase: EPRS1 (109319742).
2) L-Glutamyl-tRNA(Glu) => (S)-4-Amino-5-oxopentanoate. Reaction R04109. No gene is listed for this step.
3) (S)-4-Amino-5-oxopentanoate => 5-Aminolevulinate. Reaction R02272. No gene is listed for this step.
4) 5-Aminolevulinate => Porphobilinogen. 2 5-Aminolevulinate <=> Porphobilinogen + 2 H2O (R00036, EC 4.2.1.24). Catalysed by porphobilinogen synthase: ALAD (109313818).
5) Porphobilinogen => Hydroxymethylbilane. 4 Porphobilinogen + H2O <=> Hydroxymethylbilane + 4 Ammonia (R00084, EC 2.5.1.61). Catalysed by hydroxymethylbilane synthase: HMBS (109318107).
6) Hydroxymethylbilane => Uroporphyrinogen III. Hydroxymethylbilane <=> Uroporphyrinogen III + H2O (R03165, EC 4.2.1.75). Catalysed by uroporphyrinogen-III synthase: UROS (109324058).
7) Uroporphyrinogen III => Coproporphyrinogen III. Uroporphyrinogen III <=> Coproporphyrinogen III + 4 CO2 (R03197, EC 4.1.1.37). Catalysed by uroporphyrinogen decarboxylase: UROD (109307406).
8) Coproporphyrinogen III => Protoporphyrinogen IX. Coproporphyrinogen III + Oxygen <=> Protoporphyrinogen IX + 2 CO2 + 2 H2O (R03220, EC 1.3.3.3). Catalysed by coproporphyrinogen III oxidase: CPOX (109319355).
9) Protoporphyrinogen IX => Protoporphyrin. Reaction R03222 or R09489 or R12605. No gene is listed for this step.
10) Protoporphyrin => Heme. Protoporphyrin + Fe2+ <=> Heme + 2 H+ (R00310, EC 4.98.1.1). Catalysed by protoporphyrin/coproporphyrin ferrochelatase: FECH (109307717).

[Further reactions]
- Cob(II)yrinate a,c diamide => Adenosyl cobyrinate a,c diamide. 2 ATP + 2 Cob(II)yrinate a,c diamide + [Reduced NADPH---hemoprotein reductase] <=> 2 Triphosphate + 2 Adenosyl cobyrinate a,c diamide + [Oxidized NADPH---hemoprotein reductase] (R12184, EC 2.5.1.17). Catalysed by cob(I)alamin adenosyltransferase: MMAB (109312985).
- Coproporphyrin III => Fe-coproporphyrin III. Fe-coproporphyrin III + 2 H+ <=> Coproporphyrin III + Fe2+ (R11329, EC 4.99.1.9). Catalysed by protoporphyrin/coproporphyrin ferrochelatase: FECH.
- Cob(I)yrinate a,c diamide => Adenosyl cobyrinate a,c diamide. Cob(I)yrinate a,c diamide + ATP <=> Adenosyl cobyrinate a,c diamide + Triphosphate (R05220, EC 2.5.1.17). Catalysed by cob(I)alamin adenosyltransferase: MMAB.
- Uroporphyrinogen I => Coproporphyrinogen I. Uroporphyrinogen I <=> Coproporphyrinogen I + 4 CO2 (R04972, EC 4.1.1.37). Catalysed by uroporphyrinogen decarboxylase: UROD.
- Heme <=> Biliverdin + Fe2+. Heme + 3 [Reduced NADPH---hemoprotein reductase] + 3 Oxygen <=> Biliverdin + CO + Fe2+ + 3 [Oxidized NADPH---hemoprotein reductase] + 3 H2O (R00311, EC 1.14.14.18). Catalysed by heme oxygenase 1: HMOX1 (109316609); heme oxygenase 2: HMOX2 (109313453).
- Fe2+ => Fe3+. Oxygen + 4 Fe2+ + 4 H+ <=> 4 Fe3+ + 2 H2O (R00078, EC 1.16.3.1). Catalysed by ferritin heavy chain: 109320832, 109320835, 109310780, FTH1 (109318156); ceruloplasmin: CP (109308324); hephaestin: HEPH (109310874), HEPHL1 (109306766); frataxin: FXN (109323531).
- Biliverdin => Bilirubin. Bilirubin + NAD+ <=> Biliverdin + NADH + H+ (R02391, EC 1.3.1.24). Catalysed by biliverdin reductase: BLVRA (109310473).
- Bilirubin => Bilirubin beta-diglucuronide. 2 UDP-glucuronate + Bilirubin <=> 2 UDP + Bilirubin beta-diglucuronide (R02389, EC 2.4.1.17). Catalysed by glucuronosyltransferase: 109309434, 109322537.
- Bilirubin beta-diglucuronide => D-Urobilinogen. Bilirubin beta-diglucuronide + 2 H2O + 3 Reduced acceptor <=> D-Urobilinogen + 2 D-Glucuronate + 3 Acceptor (R04979, EC 3.2.1.31). Catalysed by beta-glucuronidase: GUSB (109317061).
- Biliverdin => Bilirubin. Bilirubin + NADP+ <=> Biliverdin + NADPH + H+ (R02393, EC 1.3.1.24). Catalysed by biliverdin reductase: BLVRA.
- Heme => Cytochrome c. Cytochrome c <=> Apocytochrome c + Heme (R02480, EC 4.4.1.17). Catalysed by cytochrome c heme-lyase: 109307266.
- Heme => Heme O. Heme + H2O + trans,trans-Farnesyl diphosphate <=> Heme O + Diphosphate (R07411, EC 2.5.1.141). Catalysed by heme o synthase: 109315159.
- Cob(I)alamin => Cobamide coenzyme. ATP + Cob(I)alamin <=> Triphosphate + Cobamide coenzyme (R01492, EC 2.5.1.17). Catalysed by cob(I)alamin adenosyltransferase: MMAB.
- Cobinamide => Adenosyl cobinamide. ATP + Cobinamide <=> Triphosphate + Adenosyl cobinamide (R07268, EC 2.5.1.17). Catalysed by cob(I)alamin adenosyltransferase: MMAB.
